Nitrogen metabolism in Yangia pacifica DSM 26894
Subsystem of EMBL GEMs Yangia pacifica DSM 26894, a genome-scale metabolic model of Yangia pacifica DSM 26894. It holds 11 reactions and 17 genes.
The model file names no subsystems; reactions are grouped by the subsystem or pathway that their identifiers have in BiGG, VMH, KEGG or MetaCyc, so a group may be only a fragment of its pathway.

1. Allantoinase (ALLTN), EC 3.5.2.5
   Allantoin + H2O => Allantoate + H+  (cytosol)
   Genes: WP_092420293.1 or WP_092423259.1 or WP_092429333.1

2. Cyanate aminohydrolase (CYNTAH), EC 4.2.1.104
   Cyanate + 3 H+ + Bicarbonate => 2 CO2 + Ammonium  (cytosol)
   Genes: WP_092423017.1

3. L-glutamate ferredoxin oxidoreductase (GLMS_syn), EC 1.4.7.1
   2-Oxoglutarate + L-Glutamine + 2 H+ + 2 Reduced ferredoxin => 2 L-Glutamate + 2 Oxidized ferredoxin  (cytosol)
   Genes: WP_092422713.1

4. GLYCL 2 (GLYCL_2), EC 2.1.2.10
   CO2 + 5,10-Methylenetetrahydrofolate + Nicotinamide adenine dinucleotide - reduced + Ammonium => Glycine + Nicotinamide adenine dinucleotide + 5,6,7,8-Tetrahydrofolate  (cytosol)
   Genes: WP_092427620.1 or WP_092430342.1

5. Carboxylic acid dissociation (H2CO3D)
   CO2 + H2O <=> Carbonic acid  (cytosol)
   Genes: WP_092427829.1

6. Nitrate reductase (Ubiquinol-8) (NO3R1bpp)
   Ubiquinol-8 [cytosol] + Nitrate [periplasm] => Ubiquinone-8 [cytosol] + H2O [periplasm] + Nitrite [periplasm]
   Genes: (WP_092427156.1 and WP_092427168.1 and WP_092431210.1) or (WP_092427156.1 and WP_092427159.1 and WP_092427162.1 and WP_092431210.1 and WP_092431212.1)

7. Nitrate reductase (Menaquinol-8) (periplasm) (NO3R2bpp), EC 1.7.99.4
   Menaquinol 8 [cytosol] + Nitrate [periplasm] => Menaquinone 8 [cytosol] + H2O [periplasm] + Nitrite [periplasm]
   Genes: (WP_092427156.1 and WP_092427168.1 and WP_092431210.1) or (WP_092427156.1 and WP_092431210.1 and WP_092431212.1)

8. Nitric oxide dioxygenase (NODOx), EC 1.14.12.17
   Nicotinamide adenine dinucleotide - reduced + 2 Nitric oxide + 2 O2 => H+ + Nicotinamide adenine dinucleotide + 2 Nitrate  (cytosol)
   Genes: WP_092431230.1

9. Ferredoxin-nitrate reductase (NAR_syn), EC 1.7.7.2
   2 H+ + Nitrate + 2 Reduced ferredoxin => H2O + Nitrite + 2 Oxidized ferredoxin  (cytosol)
   Genes: WP_092427658.1

10. Nitric oxide dioxygenase (NODOy), EC 1.14.12.17
   Nicotinamide adenine dinucleotide phosphate - reduced + 2 Nitric oxide + 2 O2 => H+ + Nicotinamide adenine dinucleotide phosphate + 2 Nitrate  (cytosol)
   Genes: WP_092431230.1

11. Ureidoglycolate hydrolase (UGLYCH), EC 3.5.3.19
   2 H+ + H2O + (-)-Ureidoglycolate => CO2 + Glyoxylate + 2 Ammonium  (cytosol)
   Genes: WP_092431454.1

Genes: WP_092420293.1, WP_092423259.1, WP_092429333.1, WP_092423017.1, WP_092422713.1, WP_092427620.1, WP_092430342.1, WP_092427829.1, WP_092427658.1, WP_092427156.1, WP_092427168.1, WP_092431210.1, WP_092427159.1, WP_092427162.1, WP_092431212.1, WP_092431230.1, WP_092431454.1